UDP-alpha-D-glucuronate biosynthesis in Callithrix jacchus

Class: Nucleotide-sugar biosynthesis. Proteins placed by automatic annotation (unreviewed entries).

Sub-pathway: UDP-alpha-D-glucuronate from UDP-alpha-D-glucose
Step 1 of 1: UDP-glucose 6-dehydrogenase (EC 1.1.1.22). Genes: UGDH (U3EA04), ENSCJAG00000044132.3 (A0A5F4WAE3)
  UDP-alpha-D-glucose + 2 NAD(+) + H2O = UDP-alpha-D-glucuronate + 2 NADH + 3 H(+) [RHEA:23596]

Not placed at a step:
Other members. Genes: UGDH (A0A2R8MLG9)
